L-isoleucine biosynthesis in Winkia neuii BV029A5

Class: Amino-acid biosynthesis. Proteins placed by automatic annotation (unreviewed entries).

Sub-pathway: 2-oxobutanoate from pyruvate
Step 1 of 3: (R)-citramalate synthase (EC 2.3.3.21). Genes: HMPREF9240_00006 (K0YXJ7)
  pyruvate + acetyl-CoA + H2O = (3R)-citramalate + CoA + H(+) [RHEA:19045]

Sub-pathway: L-isoleucine from 2-oxobutanoate
Step 3 of 4: dihydroxy-acid dehydratase (EC 4.2.1.9). Genes: ilvD (HMPREF9240_00007, K0Z7Y4)
  (2R)-2,3-dihydroxy-3-methylbutanoate = 3-methyl-2-oxobutanoate + H2O [RHEA:24809]
  (2R,3R)-2,3-dihydroxy-3-methylpentanoate = (S)-3-methyl-2-oxopentanoate + H2O [RHEA:27694]
Step 4 of 4: branched-chain-amino-acid transaminase (EC 2.6.1.42). Genes: HMPREF9240_00004 (K0YXD5)
  L-valine + 2-oxoglutarate = 3-methyl-2-oxobutanoate + L-glutamate [RHEA:24813]
  L-isoleucine + 2-oxoglutarate = (S)-3-methyl-2-oxopentanoate + L-glutamate [RHEA:24801]
  L-leucine + 2-oxoglutarate = 4-methyl-2-oxopentanoate + L-glutamate [RHEA:18321]
